# Cytoskeleton organisation > microfilament network > actin-membrane compartment interaction > NET-type actin-membrane nexus protein families > actin-binding protein (NET4)

Organism: Setaria italica
Source: MapMan bin assignment (PLAZA 5.0)

Genes assigned to this bin (4):
Seita.3G099500, Seita.5G118000, Seita.5G118100, Seita.9G266000

Identifier: 20.2.5.1.4
Parent bin: Cytoskeleton organisation > microfilament network > actin-membrane compartment interaction > NET-type actin-membrane nexus protein families
